L-serine biosynthesis in Lentilactobacillus parabuchneri

Class: Amino-acid biosynthesis. Proteins placed by automatic annotation (unreviewed entries).

Sub-pathway: L-serine from 3-phospho-D-glycerate
Step 1 of 3: phosphoglycerate dehydrogenase (EC 1.1.1.95); 2-oxoglutarate reductase (EC 1.1.1.399). Genes: FAM23169_00658 (A0A1X1FGJ8)
  (2R)-3-phosphoglycerate + NAD(+) = 3-phosphooxypyruvate + NADH + H(+) [RHEA:12641]
  (R)-2-hydroxyglutarate + NAD(+) = 2-oxoglutarate + NADH + H(+) [RHEA:49612]
Step 2 of 3: phosphoserine transaminase (EC 2.6.1.52). Genes: serC (FAM23169_00657, A0A1X1FH79)
  O-phospho-L-serine + 2-oxoglutarate = 3-phosphooxypyruvate + L-glutamate [RHEA:14329]
  4-(phosphooxy)-L-threonine + 2-oxoglutarate = (R)-3-hydroxy-2-oxo-4-phosphooxybutanoate + L-glutamate [RHEA:16573]
